# Nucleotide excision repair - Mycolicibacterium chubuense
KEGG pathway mcb03420
Organism: Mycolicibacterium chubuense (Prokaryotes > Bacteria > Actinomycetota > Mycolicibacterium)
Genes are placed on KEGG's reference pathway by orthology. The organism may not use every step.
Class: Genetic Information Processing > Replication and repair

Nucleotide excision repair (NER) is a mechanism to recognize and repair bulky DNA damage caused by compounds, environmental carcinogens, and exposure to UV-light. In humans hereditary defects in the NER pathway are linked to at least three diseases: xeroderma pigmentosum (XP), Cockayne syndrome (CS), and trichothiodystrophy (TTD). The repair of damaged DNA involves at least 30 polypeptides within two different sub-pathways of NER known as transcription-coupled repair (TCR-NER) and global genome repair (GGR-NER). TCR refers to the expedited repair of lesions located in the actively transcribed strand of genes by RNA polymerase II (RNAP II). In GGR-NER the first step of damage recognition involves XPC-hHR23B complex together with XPE complex (in prokaryotes, uvrAB complex). The following steps of GGR-NER and TCR-NER are similar.

Genes
Mycch_4175: transcription-repair coupling factor Mfd [K03723; EC 5.6.2.4]
Mycch_2591: excinuclease ABC, A subunit [K03701]
Mycch_2581: Excinuclease ABC subunit B [K03702]
Mycch_2422: Excinuclease ABC subunit C [K03703]
Mycch_1417: DNA/RNA helicase, superfamily I [K03657; EC 5.6.2.4]
Mycch_1422: DNA/RNA helicase, superfamily I [K03657; EC 5.6.2.4]
Mycch_4269: ATP-dependent DNA helicase PcrA [K03657; EC 5.6.2.4]
Mycch_5512: DNA/RNA helicase, superfamily I [K03657; EC 5.6.2.4]
Mycch_2573: DNA polymerase I [K02335; EC 2.7.7.7]
Mycch_1829: DNA ligase, NAD-dependent [K01972; EC 6.5.1.2]
Mycch_4427: DNA/RNA helicase, superfamily II [K10843; EC 5.6.2.4]
